Aminoacyl-tRNA biosynthesis - Streptomyces inhibens
KEGG pathway sine00970
Organism: Streptomyces inhibens (Prokaryotes > Bacteria > Actinomycetota > Streptomyces)
The steps and any description are KEGG's general ones. This genome's genes are matched to them by orthology.
Class: Genetic Information Processing > Translation

Reactions:
  L-Tyrosine => L-Tyrosyl-tRNA(Tyr). ATP + L-Tyrosine + tRNA(Tyr) <=> AMP + Diphosphate + L-Tyrosyl-tRNA(Tyr) (R02918, EC 6.1.1.1). Catalysed by tyrosyl-tRNA synthetase: tyrS (KI385_11685).
  L-Alanine => L-Alanyl-tRNA. ATP + L-Alanine + tRNA(Ala) <=> AMP + Diphosphate + L-Alanyl-tRNA (R03038, EC 6.1.1.7). Catalysed by alanyl-tRNA synthetase: alaS (KI385_09565).
  L-Arginine => L-Arginyl-tRNA(Arg). ATP + L-Arginine + tRNA(Arg) <=> AMP + Diphosphate + L-Arginyl-tRNA(Arg) (R03646, EC 6.1.1.19). Catalysed by arginyl-tRNA synthetase: argS (KI385_21280), KI385_30395.
  L-Asparaginyl-tRNA(Asn) => L-Aspartyl-tRNA(Asn). L-Asparaginyl-tRNA(Asn) + L-Glutamate + Orthophosphate + ADP <=> L-Aspartyl-tRNA(Asn) + L-Glutamine + ATP + H2O (R04212, EC 6.3.5.6). Catalysed by aspartyl-tRNA(Asn)/glutamyl-tRNA(Gln) amidotransferase subunit A: KI385_08445, KI385_17420, gatA (KI385_31185); aspartyl-tRNA(Asn)/glutamyl-tRNA(Gln) amidotransferase subunit B: gatB (KI385_31195); aspartyl-tRNA(Asn)/glutamyl-tRNA(Gln) amidotransferase subunit C: gatC (KI385_31180).
  L-Cysteine => L-Cysteinyl-tRNA(Cys). ATP + L-Cysteine + tRNA(Cys) <=> AMP + Diphosphate + L-Cysteinyl-tRNA(Cys) (R03650, EC 6.1.1.16). Catalysed by cysteinyl-tRNA synthetase: cysS (KI385_26825).
  Glutaminyl-tRNA => L-Glutamyl-tRNA(Gln). Glutaminyl-tRNA + L-Glutamate + Orthophosphate + ADP <=> L-Glutamyl-tRNA(Gln) + L-Glutamine + ATP + H2O (R03905, EC 6.3.5.7). Catalysed by aspartyl-tRNA(Asn)/glutamyl-tRNA(Gln) amidotransferase subunit A: KI385_08445, KI385_17420, gatA; aspartyl-tRNA(Asn)/glutamyl-tRNA(Gln) amidotransferase subunit B: gatB; aspartyl-tRNA(Asn)/glutamyl-tRNA(Gln) amidotransferase subunit C: gatC.
  Glycine => Glycyl-tRNA(Gly). ATP + Glycine + tRNA(Gly) <=> AMP + Diphosphate + Glycyl-tRNA(Gly) (R03654, EC 6.1.1.14). Catalysed by glycyl-tRNA synthetase: KI385_15900; glycyl-tRNA synthetase: KI385_33455.
  L-Histidine => L-Histidyl-tRNA(His). ATP + L-Histidine + tRNA(His) <=> AMP + Diphosphate + L-Histidyl-tRNA(His) (R03655, EC 6.1.1.21). Catalysed by histidyl-tRNA synthetase: hisS (KI385_09605).
  L-Isoleucine => L-Isoleucyl-tRNA(Ile). ATP + L-Isoleucine + tRNA(Ile) <=> AMP + Diphosphate + L-Isoleucyl-tRNA(Ile) (R03656, EC 6.1.1.5). Catalysed by isoleucyl-tRNA synthetase: ileS (KI385_12995).
  L-Leucine => L-Leucyl-tRNA. ATP + L-Leucine + tRNA(Leu) <=> AMP + Diphosphate + L-Leucyl-tRNA (R03657, EC 6.1.1.4). Catalysed by leucyl-tRNA synthetase: KI385_16210.
  L-Lysine => L-Lysyl-tRNA. ATP + L-Lysine + tRNA(Lys) <=> AMP + Diphosphate + L-Lysyl-tRNA (R03658, EC 6.1.1.6). Catalysed by lysyl-tRNA synthetase, class I: lysS (KI385_21275); lysyl-tRNA synthetase, class II: KI385_13480, KI385_25750, lysX (KI385_37535).
  L-Methionine => L-Methionyl-tRNA. ATP + L-Methionine + tRNA(Met) <=> AMP + Diphosphate + L-Methionyl-tRNA (R03659, EC 6.1.1.10). Catalysed by methionyl-tRNA synthetase: KI385_07795, metG (KI385_22785).
  L-Methionyl-tRNA + 10-Formyltetrahydrofolate <=> Tetrahydrofolate + N-Formylmethionyl-tRNA (R03940, EC 2.1.2.9). Catalysed by methionyl-tRNA formyltransferase: fmt (KI385_09425).
  L-Phenylalanine => L-Phenylalanyl-tRNA(Phe). ATP + L-Phenylalanine + tRNA(Phe) <=> AMP + Diphosphate + L-Phenylalanyl-tRNA(Phe) (R03660, EC 6.1.1.20). Catalysed by phenylalanyl-tRNA synthetase alpha chain: pheS (KI385_10100); phenylalanyl-tRNA synthetase beta chain: pheT (KI385_10095).
  L-Proline => L-Prolyl-tRNA(Pro). ATP + L-Proline + tRNA(Pro) <=> AMP + Diphosphate + L-Prolyl-tRNA(Pro) (R03661, EC 6.1.1.15). Catalysed by prolyl-tRNA synthetase: KI385_32095.
  L-Serine => L-Seryl-tRNA(Ser). ATP + L-Serine + tRNA(Ser) <=> AMP + Diphosphate + L-Seryl-tRNA(Ser) (R03662, EC 6.1.1.11). Catalysed by seryl-tRNA synthetase: serS (KI385_23750).
  L-Threonine => L-Threonyl-tRNA(Thr). ATP + L-Threonine + tRNA(Thr) <=> AMP + Diphosphate + L-Threonyl-tRNA(Thr) (R03663, EC 6.1.1.3). Catalysed by threonyl-tRNA synthetase: thrS (KI385_09730).
  L-Tryptophan => L-Tryptophanyl-tRNA(Trp). ATP + L-Tryptophan + tRNA(Trp) <=> AMP + Diphosphate + L-Tryptophanyl-tRNA(Trp) (R03664, EC 6.1.1.2). Catalysed by tryptophanyl-tRNA synthetase: trpS (KI385_26200), trpS (KI385_28110).
  L-Valine => L-Valyl-tRNA(Val). ATP + L-Valine + tRNA(Val) <=> AMP + Diphosphate + L-Valyl-tRNA(Val) (R03665, EC 6.1.1.9). Catalysed by valyl-tRNA synthetase: KI385_16410.
  L-Aspartate => L-Aspartyl-tRNA(Asp). tRNA(Asp) + L-Aspartate + ATP <=> L-Aspartyl-tRNA(Asp) + Diphosphate + AMP (R05577, EC 6.1.1.12). Catalysed by aspartyl-tRNA synthetase: aspS (KI385_22795).
  L-Glutamate => L-Glutamyl-tRNA(Glu). tRNA(Glu) + L-Glutamate + ATP <=> L-Glutamyl-tRNA(Glu) + Diphosphate + AMP (R05578, EC 6.1.1.17). Catalysed by glutamyl-tRNA synthetase: gltX (KI385_31495).
  L-Serine => L-Seryl-tRNA(Sec). ATP + L-Serine + tRNA(Sec) <=> AMP + Diphosphate + L-Seryl-tRNA(Sec) (R08218, EC 6.1.1.11). Catalysed by seryl-tRNA synthetase: serS.

Other genes on the map:
  KI385_16220: tRNA-Ala [K14218]
  KI385_16240: tRNA-Ala [K14218]
  KI385_19310: tRNA-Ala [K14218]
  KI385_23165: tRNA-Ala [K14218]
  KI385_16755: tRNA-Arg [K14219]
  KI385_19625: tRNA-Arg [K14219]
  KI385_24075: tRNA-Arg [K14219]
  KI385_30385: tRNA-Arg [K14219]
  KI385_15505: tRNA-Asn [K14220]
  KI385_15510: tRNA-Asn [K14220]
  KI385_21625: tRNA-Asp [K14221]
  KI385_21650: tRNA-Asp [K14221]
  KI385_09815: tRNA-Cys [K14222]
  KI385_17975: tRNA-Cys [K14222]
  KI385_18980: tRNA-Gln [K14223]
  KI385_31505: tRNA-Gln [K14223]
  KI385_31520: tRNA-Gln [K14223]
  KI385_21620: tRNA-Glu [K14224]
  KI385_31510: tRNA-Glu [K14224]
  KI385_31515: tRNA-Glu [K14224]
  KI385_31525: tRNA-Glu [K14224]
  KI385_09810: tRNA-Gly [K14225]
  KI385_16445: tRNA-Gly [K14225]
  KI385_21725: tRNA-Gly [K14225]
  KI385_21730: tRNA-Gly [K14225]
  KI385_21755: tRNA-Gly [K14225]
  KI385_22015: tRNA-Gly [K14225]
  KI385_36625: tRNA-Ala [K14225]
  KI385_17260: tRNA-His [K14226]
  KI385_23195: tRNA-Ile [K14227]
  KI385_10555: tRNA-Leu [K14228]
  KI385_12580: tRNA-Leu [K14228]
  KI385_17785: tRNA-Leu [K14228]
  KI385_18800: tRNA-Leu [K14228]
  KI385_23080: tRNA-Leu [K14228]
  KI385_36225: tRNA-Leu [K14228]
  KI385_17385: tRNA-Lys [K14229]
  KI385_17455: tRNA-Lys [K14229]
  KI385_17480: tRNA-Lys [K14229]
  KI385_21595: tRNA-Lys [K14229]
  KI385_15500: tRNA-Ile [K14230]
  KI385_20615: tRNA-Met [K14230]
  KI385_24095: tRNA-Met [K14230]
  KI385_29745: tRNA-Met [K14230]
  KI385_29755: tRNA-Met [K14230]
  KI385_36685: tRNA-Met [K14230]
  KI385_21630: tRNA-Phe [K14231]
  KI385_09955: tRNA-Pro [K14232]
  KI385_16440: tRNA-Pro [K14232]
  KI385_24825: tRNA-Pro [K14232]
  KI385_36935: tRNA-Pro [K14232]
  KI385_23885: tRNA-Ser [K14233]
  KI385_24060: tRNA-Ser [K14233]
  KI385_24265: tRNA-Ser [K14233]
  KI385_24715: tRNA-Ser [K14233]
  KI385_20620: tRNA-Thr [K14234]
  KI385_25070: tRNA-Thr [K14234]
  KI385_26855: tRNA-Thr [K14234]
  KI385_32330: tRNA-Thr [K14234]
  KI385_01320: tRNA-Trp [K14235]
  KI385_20580: tRNA-Trp [K14235]
  KI385_20635: tRNA-Tyr [K14236]
  KI385_09750: tRNA-Val [K14237]
  KI385_09760: tRNA-Val [K14237]
  KI385_09820: tRNA-Val [K14237]
  KI385_09825: tRNA-Val [K14237]
  KI385_09830: tRNA-Val [K14237]
  KI385_14965: tRNA-Val [K14237]
